Arg1
Organism: Rattus norvegicus (translated from human by orthology)
Identifier: P07824
Protein name: Arginase-1

Regulation collected from pathway and interaction resources:
Signalling regulators without a cited paper, each inhibits Arg1: Arhgap45 [Wang]
Signalling regulators without a cited paper, each activates Arg1: Atf2, Cebpb, Jun, Lbp, Spi1 [Wang]
A0A0G2JSI8 induces transcription of Arg1 [SIGNOR, TRRUST, DoRothEA confidence D; PMID 20711410]
A6HC66 regulates transcription of Arg1 [HTRIdb; PMID 19828020]
Binding partners, no direction known: Flot1 [HPRD, InnateDB, SPIKE; PMID 17113085]